# Cyanoamino acid metabolism - Helicobacter typhlonius
KEGG pathway hty00460
Organism: Helicobacter typhlonius (Prokaryotes > Bacteria > Campylobacterota > Helicobacter)
The steps and any description are KEGG's general ones. This genome's genes are matched to them by orthology.
Class: Metabolism > Metabolism of other amino acids

[Reactions]
* L-Asparagine => L-Aspartate. L-Asparagine + H2O <=> L-Aspartate + Ammonia (R00485, EC 3.5.1.1). Catalysed by L-asparaginase: BN2458_PEG1815.
* Glycine <=> L-Serine. 5,10-Methylenetetrahydrofolate + Glycine + H2O <=> Tetrahydrofolate + L-Serine (R00945, EC 2.1.2.1). Catalysed by glycine hydroxymethyltransferase: BN2458_PEG1279.

[Compounds on the reference map, across all species]
Ammonia; Glycine; L-Aspartate; L-Serine; L-Phenylalanine; L-Tyrosine; L-Cysteine; L-Asparagine; L-Valine; Glutamate; L-Isoleucine; Formamide; Mandelonitrile; Prunasin; Hydrogen cyanide; Alanine; Linamarin; 3-Cyano-L-alanine; Acetone cyanohydrin; N-Hydroxy-L-tyrosine; (E)-2-Methylpropanal oxime; (S)-4-Hydroxymandelonitrile; (E)-4-Hydroxyphenylacetaldoxime; Dhurrin; 3-Aminopropiononitrile; gamma-Glutamyl-beta-cyanoalanine; alpha-Aminopropiononitrile; gamma-Amino-gamma-cyanobutanoate; gamma-Glutamyl-beta-aminopropiononitrile; Amygdalin; Lotaustralin; N,N-Dihydroxy-L-tyrosine; Phenylacetonitrile; (Z)-Phenylacetaldehyde oxime; (2R)-2-Hydroxy-2-methylbutanenitrile; (E)-2-Methylbutanal oxime; N-Hydroxy-L-phenylalanine; (E)-Phenylacetaldoxime; N,N-Dihydroxy-L-phenylalanine; N-Hydroxy-L-isoleucine; N,N-Dihydroxy-L-isoleucine; (Z)-2-Methylbutanal oxime; N-Hydroxy-L-valine; N,N-Dihydroxy-L-valine; (Z)-2-Methylpropanal oxime

[Related pathways]
* Alanine, aspartate and glutamate metabolism; Glycine, serine and threonine metabolism; Cysteine and methionine metabolism; Valine, leucine and isoleucine biosynthesis; Tyrosine metabolism; Phenylalanine metabolism; beta-Alanine metabolism; Selenocompound metabolism; D-Amino acid metabolism; Glutathione metabolism; Nitrogen metabolism
